Pathway: Phenylalanine, tyrosine and tryptophan biosynthesis - Pseudogemmatithrix spongiicola
KEGG pathway pspc00400
Organism: Pseudogemmatithrix spongiicola (Prokaryotes > Bacteria > Gemmatimonadota > Pseudogemmatithrix)
The steps and any description are KEGG's general ones. This genome's genes are matched to them by orthology.
Only part of this genome's gene assignments is listed here.
Class: Metabolism > Amino acid metabolism

Shikimate pathway, phosphoenolpyruvate + erythrose-4P => chorismate (module M00022, complete in this genome)
1. Phosphoenolpyruvate + D-Erythrose 4-phosphate => 2-Dehydro-3-deoxy-D-arabino-heptonate 7-phosphate. Phosphoenolpyruvate + D-Erythrose 4-phosphate + H2O <=> 2-Dehydro-3-deoxy-D-arabino-heptonate 7-phosphate + Orthophosphate (R01826, EC 2.5.1.54). Catalysed by 3-deoxy-7-phosphoheptulonate synthase: aroF (Strain318_001017).
2. 2-Dehydro-3-deoxy-D-arabino-heptonate 7-phosphate => 3-Dehydroquinate. 2-Dehydro-3-deoxy-D-arabino-heptonate 7-phosphate <=> 3-Dehydroquinate + Orthophosphate (R03083, EC 4.2.3.4). Catalysed by 3-dehydroquinate synthase: aroB (Strain318_000398).
3. 3-Dehydroquinate <=> 3-Dehydroshikimate. Reaction R03084.
4. 3-Dehydroshikimate <=> Shikimate. Reaction R02413.
5. Shikimate => Shikimate 3-phosphate. Reaction R02412.
6. Shikimate 3-phosphate <=> 5-O-(1-Carboxyvinyl)-3-phosphoshikimate. Phosphoenolpyruvate + Shikimate 3-phosphate <=> Orthophosphate + 5-O-(1-Carboxyvinyl)-3-phosphoshikimate (R03460, EC 2.5.1.19). Catalysed by 3-phosphoshikimate 1-carboxyvinyltransferase: aroA (Strain318_001671).
7. 5-O-(1-Carboxyvinyl)-3-phosphoshikimate => Chorismate. 5-O-(1-Carboxyvinyl)-3-phosphoshikimate <=> Chorismate + Orthophosphate (R01714, EC 4.2.3.5). Catalysed by chorismate synthase: aroC (Strain318_002348).

Tryptophan biosynthesis, chorismate => tryptophan (module M00023, complete in this genome)
1. Chorismate => Anthranilate. Chorismate + Ammonia <=> Anthranilate + Pyruvate + H2O (R00985, EC 4.1.3.27). Catalysed by anthranilate synthase component I: Strain318_002098. Alternatively: Chorismate + L-Glutamine <=> Anthranilate + Pyruvate + L-Glutamate (R00986, EC 4.1.3.27). Catalysed by anthranilate synthase component I: Strain318_002098.
2. Anthranilate <=> N-(5-Phospho-D-ribosyl)anthranilate. Reaction R01073.
3. N-(5-Phospho-D-ribosyl)anthranilate <=> 1-(2-Carboxyphenylamino)-1-deoxy-D-ribulose 5-phosphate. Reaction R03509.
4. 1-(2-Carboxyphenylamino)-1-deoxy-D-ribulose 5-phosphate <=> Indoleglycerol phosphate. Reaction R03508.
5. Indoleglycerol phosphate <=> L-Tryptophan. L-Serine + Indoleglycerol phosphate <=> L-Tryptophan + D-Glyceraldehyde 3-phosphate + H2O (R02722, EC 4.2.1.20). Catalysed by tryptophan synthase alpha chain: trpA (Strain318_001595).

Further reactions
- Chorismate <=> Prephenate (R01715, EC 5.4.99.5). Catalysed by chorismate mutase: aroH (Strain318_000466).
- Phenylpyruvate <=> L-Phenylalanine. L-Phenylalanine + 2-Oxoglutarate <=> Phenylpyruvate + L-Glutamate (R00694, EC 2.6.1.1). Catalysed by aspartate aminotransferase: Strain318_000561.
- 3-(4-Hydroxyphenyl)pyruvate <=> L-Tyrosine. L-Tyrosine + 2-Oxoglutarate <=> 3-(4-Hydroxyphenyl)pyruvate + L-Glutamate (R00734, EC 2.6.1.1). Catalysed by aspartate aminotransferase: Strain318_000561.
- Indoleglycerol phosphate <=> Indole. Indoleglycerol phosphate <=> Indole + D-Glyceraldehyde 3-phosphate (R02340, EC 4.2.1.20). Catalysed by tryptophan synthase alpha chain: trpA.
- Indole => L-Tryptophan. L-Serine + Indole <=> L-Tryptophan + H2O (R00674, EC 4.2.1.20). Catalysed by tryptophan synthase alpha chain: trpA.

Modules complete in this genome
- Shikimate pathway, phosphoenolpyruvate + erythrose-4P => chorismate (M00022)
- Tryptophan biosynthesis, chorismate => tryptophan (M00023)
